Organism: Pigmentiphaga kullae. Proteins placed by automatic annotation (unreviewed entries).

Sub-pathway: L-threonine from L-aspartate
Step 1 of 5: aspartate kinase (EC 2.7.2.4). Genes: EV675_4286 (A0A4Q7NET0)
  L-aspartate + ATP = 4-phospho-L-aspartate + ADP [RHEA:23776]
Step 2 of 5: aspartate-semialdehyde dehydrogenase (EC 1.2.1.11). Genes: asd (EV675_2938, A0A4Q7NBP9)
  L-aspartate 4-semialdehyde + phosphate + NADP(+) = 4-phospho-L-aspartate + NADPH + H(+) [RHEA:24284]
Step 4 of 5: homoserine kinase (EC 2.7.1.39). Genes: thrB (EV675_4387, A0A4Q7NFG3)
  L-homoserine + ATP = O-phospho-L-homoserine + ADP + H(+) [RHEA:13985]

Not placed at a step:
Other members. Genes: EV675_3069 (A0A4Q7NCU1)

Pathway: L-threonine biosynthesis (amino-acid biosynthesis) in Pigmentiphaga kullae.
